Chromatin organisation > histone chaperone activities > CAF1 histone chaperone complex
Chenopodium quinoa, MapMan bin assignment (PLAZA 5.0)

Identifier: 12.2.1
Parent bin: Chromatin organisation > histone chaperone activities
Child terms with annotated genes: Chromatin organisation > histone chaperone activities > CAF1 histone chaperone complex > component CAF1a/FAS1 (2); Chromatin organisation > histone chaperone activities > CAF1 histone chaperone complex > component CAF1b/FAS2 (3); Chromatin organisation > histone chaperone activities > CAF1 histone chaperone complex > component CAF1c/MSI (8)

Chromatin organisation > histone chaperone activities > CAF1 histone chaperone complex > component CAF1a/FAS1 (2):
LOC110736383, LOC110701051

Chromatin organisation > histone chaperone activities > CAF1 histone chaperone complex > component CAF1b/FAS2 (3):
AUR62017910 LOC110682010 LOC110685597

Chromatin organisation > histone chaperone activities > CAF1 histone chaperone complex > component CAF1c/MSI (8):
LOC110712956, LOC110739231, AUR62038133, AUR62009821, LOC110710155, AUR62010041, LOC110705343, LOC110683085
